# TNFRSF13B
Organism: Sus scrofa

Ligands in cell-cell communication lists:
1. TNFSF13: listed by ConnectomeDB2025; inferred from the human pair; PMID 10956646
2. TNFSF13B: listed by ConnectomeDB2025; inferred from the human pair; PMID 10801128, 10956646